A KEGG organism pathway
Organism: Methanosarcina mangrovi (Prokaryotes > Archaea > Methanobacteriota > Methanosarcina)
Projected from a reference pathway through KEGG orthologs, so not all of it need apply to this organism.
Only part of this genome's gene assignments is listed here.

Reactions:
- D-Glucose 1-phosphate => dTDP-glucose. dTTP + D-Glucose 1-phosphate <=> Diphosphate + dTDP-glucose (R02328, EC 2.7.7.24). Catalysed by UDP-N-acetylglucosamine diphosphorylase / glucose-1-phosphate thymidylyltransferase / UDP-N-acetylgalactosamine diphosphorylase / glucosamine-1-phosphate N-acetyltransferase / galactosamine-1-phosphate N-acetyltransferase: glmU (ACSAZL_04885).
- dTDP-glucose => dTDP-4-oxo-6-deoxy-D-glucose. dTDP-glucose <=> dTDP-4-oxo-6-deoxy-D-glucose + H2O (R06513, EC 4.2.1.46). Catalysed by dTDP-glucose 4,6-dehydratase: rfbB (ACSAZL_02810).

This pathway is Acarbose and validamycin biosynthesis - Methanosarcina mangrovi.
KEGG pathway mmaj00525
Class: Metabolism > Biosynthesis of other secondary metabolites
